Polypeptide chain elongation in Granulicella tundricola MP5ACTX9

Class: Protein biosynthesis. Proteins placed by automatic annotation (unreviewed entries).

Other members. Genes: efp (AciX9_3042, E8X081), efp (AciX9_2474, E8X5G0)
